Organism: Xanthomonas pisi. Proteins placed by automatic annotation (unreviewed entries).

Sub-pathway: S-adenosyl-L-methionine from L-methionine
Step 1 of 1: methionine adenosyltransferase (EC 2.5.1.6). Genes: metK (XpiCFBP4643_01795, A0A2S7D920)
  L-methionine + ATP + H2O = S-adenosyl-L-methionine + phosphate + diphosphate [RHEA:21080]

Pathway: S-adenosyl-L-methionine biosynthesis (amino-acid biosynthesis) in Xanthomonas pisi.
